A KEGG organism pathway
Organism: Haloarcula salina MBLA0135
Projected from a reference pathway through KEGG orthologs, so not all of it need apply to this organism.
Only part of this genome's gene assignments is listed here.

## Reactions
- Glycerol => sn-Glycerol 3-phosphate. ATP + Glycerol <=> ADP + sn-Glycerol 3-phosphate (R00847, EC 2.7.1.30). Catalysed by glycerol kinase: glpK (ACOZ4I_07135).

The pathway described above: Glycerolipid metabolism - Haloarcula salina MBLA0135
KEGG pathway hsaa00561
Class: Metabolism > Lipid metabolism
